Organism: Marinobacter vinifirmus. Proteins placed by automatic annotation (unreviewed entries).

Sub-pathway: ADP-L-glycero-beta-D-manno-heptose from D-glycero-beta-D-manno-heptose 7-phosphate
Step 3 of 4: D-glycero-beta-D-manno-heptose 1-phosphate adenylyltransferase (EC 2.7.7.70); D-glycero-beta-D-manno-heptose-7-phosphate kinase (EC 2.7.1.167). Genes: hldE (B9Q17_07260, A0A7Z1DT54)
  D-glycero-beta-D-manno-heptose 1-phosphate + ATP + H(+) = ADP-D-glycero-beta-D-manno-heptose + diphosphate [RHEA:27465]
  D-glycero-beta-D-manno-heptose 7-phosphate + ATP = D-glycero-beta-D-manno-heptose 1,7-bisphosphate + ADP + H(+) [RHEA:27473]
Step 4 of 4: ADP-glyceromanno-heptose 6-epimerase (EC 5.1.3.20). Genes: hldD (B9Q17_07250, A0A7Z1DSZ1)
  ADP-D-glycero-beta-D-manno-heptose = ADP-L-glycero-beta-D-manno-heptose [RHEA:17577]

Pathway: ADP-L-glycero-beta-D-manno-heptose biosynthesis (nucleotide-sugar biosynthesis) in Marinobacter vinifirmus.
